Organism: Branchiostoma belcheri. Proteins placed by automatic annotation (unreviewed entries).

Sub-pathway: protein N(6)-(lipoyl)lysine from octanoyl-[acyl-carrier-protein]
Step 1 of 2: lipoyl(octanoyl) transferase (EC 2.3.1.181). Genes: LOC109461729 (A0A6P4XNP7)
  octanoyl-[ACP] + L-lysyl-[protein] = N(6)-octanoyl-L-lysyl-[protein] + holo-[ACP] + H(+) [RHEA:17665]

Pathway: protein lipoylation via endogenous pathway (protein modification) in Branchiostoma belcheri.
